MapMan bin: Multi-process regulation > TOR (Target Of Rapamycin) signalling > TOR kinase substrates > S6K-dependent protein translation regulator (MRF)
Species: Aegilops tauschii
Database: MapMan bin assignment (PLAZA 5.0)
Identifier: 27.10.2.2
Parent bin: Multi-process regulation > TOR (Target Of Rapamycin) signalling > TOR kinase substrates

Genes assigned to this bin (3):
- AET7Gv20780400
- AET4Gv20603100
- AET2Gv20769500
